A KEGG organism pathway
Organism: Mycolicibacterium litorale (Prokaryotes > Bacteria > Actinomycetota > Mycolicibacterium)
Genes are placed on KEGG's reference pathway by orthology. The organism may not use every step.

## Reactions
  Propanoyl-CoA <=> Propenoyl-CoA. Propanoyl-CoA + Oxygen <=> Propenoyl-CoA + Hydrogen peroxide (R12356, EC 1.3.3.6). Catalysed by acyl-CoA oxidase: B1R94_10125.
  Propenoyl-CoA <=> 3-Hydroxypropionyl-CoA. 3-Hydroxypropionyl-CoA <=> Propenoyl-CoA + H2O (R03045, EC 4.2.1.17). Catalysed by enoyl-CoA hydratase: B1R94_06190, B1R94_08755, B1R94_15790, B1R94_19115; 3-hydroxyacyl-CoA dehydrogenase / enoyl-CoA hydratase / 3-hydroxybutyryl-CoA epimerase: B1R94_24065.
  3-Oxopropanoate => Acetyl-CoA. 3-Oxopropanoate + CoA + NAD+ <=> Acetyl-CoA + CO2 + NADH + H+ (R00705, EC 1.2.1.18, 1.2.1.27). Catalysed by malonate-semialdehyde dehydrogenase (acetylating) / methylmalonate-semialdehyde dehydrogenase: B1R94_13005, B1R94_05625.
  3-Oxopropanoate => Acetyl-CoA. 3-Oxopropanoate + CoA + NADP+ <=> Acetyl-CoA + CO2 + NADPH + H+ (R00706, EC 1.2.1.18). Catalysed by malonate-semialdehyde dehydrogenase (acetylating) / methylmalonate-semialdehyde dehydrogenase: B1R94_13005, B1R94_05625.
  beta-Alanine <=> 3-Oxopropanoate. beta-Alanine + 2-Oxoglutarate <=> 3-Oxopropanoate + L-Glutamate (R00908, EC 2.6.1.19, 2.6.1.55). Catalysed by 4-aminobutyrate aminotransferase: B1R94_01835; 4-aminobutyrate aminotransferase / (S)-3-amino-2-methylpropionate transaminase / 5-aminovalerate transaminase: B1R94_16685; taurine---2-oxoglutarate transaminase: B1R94_13010.
  beta-Alanine => Pantothenate. ATP + (R)-Pantoate + beta-Alanine <=> AMP + Diphosphate + Pantothenate (R02473, EC 6.3.2.1). Catalysed by pantoate--beta-alanine ligase: B1R94_25705.
  L-Aspartate => beta-Alanine. L-Aspartate <=> beta-Alanine + CO2 (R00489, EC 4.1.1.11, 4.1.1.15). Catalysed by aspartate 1-decarboxylase: B1R94_01740; glutamate decarboxylase: B1R94_22285.
  3-Aminopropanal => beta-Alanine. 3-Aminopropanal + NAD+ + H2O <=> beta-Alanine + NADH + H+ (R00904, EC 1.2.1.3). Catalysed by aldehyde dehydrogenase (NAD+): B1R94_24580, B1R94_00980, B1R94_14160, B1R94_13695, B1R94_01500, B1R94_20150.
  4-Aminobutyraldehyde => 4-Aminobutanoate. 4-Aminobutyraldehyde + NAD+ + H2O <=> 4-Aminobutanoate + NADH + H+ (R02549, EC 1.2.1.19, 1.2.1.3). Catalysed by aldehyde dehydrogenase (NAD+): B1R94_24580, B1R94_00980, B1R94_14160, B1R94_13695, B1R94_01500, B1R94_20150; aminobutyraldehyde dehydrogenase: B1R94_14330.
  1,3-Diaminopropane => 3-Aminopropanal. 1,3-Diaminopropane + Oxygen + H2O <=> 3-Aminopropanal + Ammonia + Hydrogen peroxide (R03139, EC 1.4.3.21). Catalysed by primary-amine oxidase: tynA (B1R94_18195).

## Compounds on the reference map, across all species
Acetyl-CoA; L-Aspartate; Malonyl-CoA; beta-Alanine; Propanoyl-CoA; Uracil; L-Histidine; 3-Oxopropanoate; Spermidine; 4-Aminobutanoate; Malonate; Carnosine; 5,6-Dihydrouracil; 4-Aminobutyraldehyde; Spermine; Propynoate; Pantothenate; Propenoyl-CoA; 1,3-Diaminopropane; 3-Hydroxypropanoate; N-Acetyl-beta-alanine; beta-Alanyl-N(pi)-methyl-L-histidine; beta-Alanyl-CoA; 3-Ureidopropionate; D-4'-Phosphopantothenate; Quinolinate; beta-Alanyl-L-arginine; beta-Alanyl-L-lysine; 3-Aminopropanal; 3-Hydroxypropionyl-CoA; beta-Nitropropanoate; 3-Aminopropiononitrile

Name of this pathway: beta-Alanine metabolism - Mycolicibacterium litorale
KEGG pathway mll00410
Class: Metabolism > Metabolism of other amino acids

## Related pathways
  Fatty acid biosynthesis; Pyrimidine metabolism; Alanine, aspartate and glutamate metabolism; Arginine and proline metabolism; Cyanoamino acid metabolism; Propanoate metabolism; Pantothenate and CoA biosynthesis
